Pathway: Homologous recombination - Candidatus Hepatoplasma vulgare
KEGG pathway hvu03440
Organism: Candidatus Hepatoplasma vulgare (Prokaryotes > Bacteria > Mycoplasmatota > Hepatoplasma)
Genes are placed on KEGG's reference pathway by orthology. The organism may not use every step.
Class: Genetic Information Processing > Replication and repair

Homologous recombination (HR) is essential for the accurate repair of DNA double-strand breaks (DSBs), potentially lethal lesions. HR takes place in the late S-G2 phase of the cell cycle and involves the generation of a single-stranded region of DNA, followed by strand invasion, formation of a Holliday junction, DNA synthesis using the intact strand as a template, branch migration and resolution. It is investigated that RecA/Rad51 family proteins play a central role. The breast cancer susceptibility protein Brca2 and the RecQ helicase BLM (Bloom syndrome mutated) are tumor suppressors that maintain genome integrity, at least in part, through HR.

Genes
* HPAVJP_0220: hypothetical protein [K03111]
* recF (HPAVJP_0340): DNA replication and repair protein RecF [K03629]
* HPAVJP_2180: hypothetical protein [K03584]
* HPAVJP_0410: hypothetical protein [K06187]
* recA (HPAVJP_1910): protein RecA [K03553]
* HPAVJP_4580: DNA-directed DNA polymerase [K02337; EC 2.7.7.7]
* polC (HPAVJP_4810): DNA polymerase III PolC-type [K03763; EC 2.7.7.7]
* HPAVJP_0020: hypothetical protein [K02338; EC 2.7.7.7]
* HPAVJP_0400: hypothetical protein [K02343; EC 2.7.7.7]
